# Solute transport > carrier-mediated transport > MFS superfamily > DHA-1 family

Organism: Oryza brachyantha
Source: MapMan bin assignment (PLAZA 5.0)

Solute transport > carrier-mediated transport > MFS superfamily > DHA-1 family > metal chelator transporter (ZIF/TOM) (10):
LOC102712855, LOC102712396, LOC102719342, OB12G12170, OB11G11830, LOC102706804, OB01G20800, OB12G12150, LOC102712118, LOC102719632

Solute transport > carrier-mediated transport > MFS superfamily > DHA-1 family > metal chelator transporter (TCR) (4):
LOC102711783 LOC102716320 LOC102719902 OB05G19800

Solute transport > carrier-mediated transport > MFS superfamily > DHA-1 family > phosphate transporter (PHT5) (4):
- LOC102711946 (SPX domain-containing membrane protein OsI_08463)
- OB09G23460
- LOC102714467 (SPX domain-containing membrane protein OsI_21475)
- LOC102705810 (SPX domain-containing membrane protein OsI_17046)

Identifier: 24.2.2.2
Parent bin: Solute transport > carrier-mediated transport > MFS superfamily
Child terms with annotated genes: Solute transport > carrier-mediated transport > MFS superfamily > DHA-1 family > metal chelator transporter (ZIF/TOM) (10); Solute transport > carrier-mediated transport > MFS superfamily > DHA-1 family > metal chelator transporter (TCR) (4); Solute transport > carrier-mediated transport > MFS superfamily > DHA-1 family > phosphate transporter (PHT5) (4)
